Pcarneum (Penicillium-GEMs): pyruvate fermentation to hexanol (engineered)
Organism: Penicillium carneum
3 reactions and 4 genes.
The model file names no subsystems; reactions are grouped by the subsystem or pathway that their identifiers have in BiGG, VMH, KEGG or MetaCyc, so a group may be only a fragment of its pathway.

1. no name ENZRXN-19457 (RXN-12565)
   acetyl-CoA + butanoyl-CoA => CoA + 3-oxohexanoyl-CoA  (CCO-CYTOSOL)
   Genes: PcarLCP05634S0033-8g01143 or PcarLCP05634S0116-2g03128

2. no name ENZRXN-19458 (RXN-12570)
   NADH + H+ + 3-oxohexanoyl-CoA => (S)-3-hydroxyhexanoyl-CoA + NAD+  (CCO-CYTOSOL)
   Genes: PcarLCP05634S0481-3g07627

3. no name ENZRXN-19459 (RXN-12567)
   (S)-3-hydroxyhexanoyl-CoA => trans-hex-2-enoyl-CoA + H2O  (CCO-CYTOSOL)
   Genes: PcarLCP05634S0137-4g03510